Pathway: Cobalamin transport and metabolism - Paracoccus denitrificans
KEGG pathway pde04980
Organism: Paracoccus denitrificans (Prokaryotes > Bacteria > Alphaproteobacteria > Paracoccus)
Genes are placed on KEGG's reference pathway by orthology. The organism may not use every step.
Class: Organismal Systems > Digestive system

[Interactions and regulation (reference wiring, genes placed by orthology)]
* Pden_2549 [MMAB] activates Cob(II)alamin by binding.
* Cobamide coenzyme activates Pden_3681 [MUT].
* Cobamide coenzyme binds Pden_2431 [MMAA].
* Pden_2431 [MMAA] binds Pden_3681 [MUT].

[Genes]
* Pden_2549: ATP:cob(I)alamin adenosyltransferase [K00798; EC 2.5.1.17]
* Pden_2431: LAO/AO transport system ATPase [K07588; EC 3.6.5.-]
* Pden_3681: methylmalonyl-CoA mutase [K01847; EC 5.4.99.2]
* Pden_1935: methionine synthase (B12-dependent) [K00548; EC 2.1.1.13]
* Pden_3952: homocysteine S-methyltransferase [K00548; EC 2.1.1.13]
